Organism: Asparagus officinalis
Source: MapMan bin assignment (PLAZA 5.0)

Component Pam16 (2):
evm.TU.AsparagusV1_01.2889.V1.1, evm.TU.AsparagusV1_01.2893.V1.1

Component Pam18 (7):
evm.TU.AsparagusV1_08.1347.V1.1, evm.TU.AsparagusV1_07.3161.V1.1, evm.TU.AsparagusV1_04.2939.V1.1, evm.TU.AsparagusV1_07.391.V1.1, evm.TU.AsparagusV1_06.1574.V1.1, evm.TU.AsparagusV1_05.425.V1.1, evm.TU.AsparagusV1_03.917.V1.1

Component Tim44 (1):
evm.TU.AsparagusV1_04.786.V1.1

Component Tim21 (2):
evm.TU.AsparagusV1_04.3558.V1.1 evm.TU.AsparagusV1_10.4.V1.1

Phosphatase component Tim50 (1):
evm.TU.AsparagusV1_08.3020.V1.1

Component B14-7 (2):
evm.TU.AsparagusV1_05.1447.V1.1, evm.TU.AsparagusV1_01.3341.V1.1

MapMan bin: Protein translocation > mitochondrion > inner mitochondrion membrane TIM translocation system
Identifier: 23.2.3
Parent bin: Protein translocation > mitochondrion
Child terms with annotated genes: Protein translocation > mitochondrion > inner mitochondrion membrane TIM translocation system > component Pam16 (2); Protein translocation > mitochondrion > inner mitochondrion membrane TIM translocation system > component Pam18 (7); Protein translocation > mitochondrion > inner mitochondrion membrane TIM translocation system > component Tim44 (1); Protein translocation > mitochondrion > inner mitochondrion membrane TIM translocation system > component Tim21 (2); Protein translocation > mitochondrion > inner mitochondrion membrane TIM translocation system > phosphatase component Tim50 (1); Protein translocation > mitochondrion > inner mitochondrion membrane TIM translocation system > component B14-7 (2)
